Cysteine Metabolism in Labrenzia suaedae DSM 22153
Subsystem of EMBL GEMs Labrenzia suaedae DSM 22153, a genome-scale metabolic model of Labrenzia suaedae DSM 22153. It holds 11 reactions and 21 genes.
The model file names no subsystems; reactions are grouped by the subsystem or pathway that their identifiers have in BiGG, VMH, KEGG or MetaCyc, so a group may be only a fragment of its pathway.

- Cys-Gly + H2O -> L-Cysteine + Glycine in the cytosol. Alanyl aminopeptidase (cys-gly) (EC 3.4.13.18), encoded by WP_073009924.1 or WP_073014261.1 or WP_084081659.1.
- L-Cysteine + H2O -> Hydrogen sulfide + Ammonium + Pyruvate in the cytosol. Cysteine Desulfhydrase (EC 4.4.1.8), encoded by WP_073012563.1 or WP_073015448.1.
- O-Acetyl-L-serine + Hydrogen sulfide -> Acetate + L-Cysteine + H+ in the cytosol. Cysteine synthase (EC 2.5.1.65), encoded by WP_073011219.1 or WP_073013726.1 or WP_073014480.1.
- ATP + GTP + H2O + Sulfate -> Adenosine 5'-phosphosulfate + GDP + Phosphate + Diphosphate in the cytosol. Sulfate adenyltransferase (EC 2.7.7.4), encoded by WP_073011916.1.
- Adenosine 5'-phosphosulfate + ATP -> ADP + H+ + 3'-Phosphoadenylyl sulfate in the cytosol. Adenylyl-sulfate kinase (EC 2.7.1.25), no gene assigned.
- 3'-Phosphoadenylyl sulfate + Reduced thioredoxin -> 2 H+ + Adenosine 3',5'-bisphosphate + Sulfite + Oxidized thioredoxin in the cytosol. Phosphoadenylyl-sulfate reductase (thioredoxin) (EC 1.8.4.8), encoded by WP_073007678.1 or WP_073014197.1 or WP_084081779.1.
- H2O + Adenosine 3',5'-bisphosphate -> AMP + Phosphate in the cytosol. 3',5'-bisphosphate nucleotidase (EC 3.1.3.7), encoded by WP_073008670.1 or WP_073014077.1 or WP_073014157.1.
- 5 H+ + 3 NADPH + Sulfite -> 3 H2O + Hydrogen sulfide + 3 NADP+ in the cytosol. Sulfite reductase  NADPH2 (EC 1.8.1.2), no gene assigned.
- Glutaredoxin (reduced) + 3'-Phosphoadenylyl sulfate -> Glutaredoxin (oxidized) + 2 H+ + Adenosine 3',5'-bisphosphate + Sulfite in the cytosol. Phosphoadenylyl-sulfate reductase (glutaredoxin) (EC 1.8.4.8), encoded by WP_073012186.1 or WP_073014846.1.
- Acetyl-CoA + L-Serine <-> O-Acetyl-L-serine + CoA in the cytosol. Serine O-acetyltransferase (EC 2.3.1.30), encoded by WP_073008241.1 or WP_073012042.1 or WP_073015136.1.
- O-Acetyl-L-serine + Thiosulfate -> Acetate + S-Sulfo-L-cysteine in the cytosol. O-acetyl-L-serine sulfhydrylase (EC 2.5.1.47), encoded by WP_073013531.1.

Genes: WP_073009924.1, WP_073014261.1, WP_084081659.1, WP_073008670.1, WP_073014077.1, WP_073014157.1, WP_073012563.1, WP_073015448.1, WP_073011219.1, WP_073013726.1, WP_073014480.1, WP_073007678.1, WP_073014197.1, WP_084081779.1, WP_073012186.1, WP_073014846.1, WP_073011916.1, WP_073008241.1, WP_073012042.1, WP_073015136.1, WP_073013531.1